Organism: Homo sapiens

Components:
NT5C (5'(3')-deoxyribonucleotidase, cytosolic type, UniProt Q8TCD5)
NT5M (5'(3')-deoxyribonucleotidase, mitochondrial, UniProt Q9NPB1)
RAB23 (Ras-related protein Rab-23, UniProt Q9ULC3)

hu.MAP: huMAP3_07449.1
Evidence: machine learning method evidence used in automatic assertion (ECO:0008004)

Complex: Predicted complex NT5C-NT5M-RAB23
Complex Portal accession: CPX-22348